Brassinosteroid signaling

Organism: Pinus taeda
Source: Plant Reactome R-PTA-5632095; GO: brassinosteroid mediated signaling pathway (GO:0009742)

Inferred computationally, by protein orthology, from the curated rice pathway; names of forms and residue numbers follow that pathway's proteins.

Parent pathway: Hormone signaling, transport, and metabolism; Regulation of seed size

Steps (the source gives no order; links and order are inferred where one step's product is used by another):

1. OsBSU is phosphorylated
Inputs: Homologues of OsBSU (LOC_Os05g05240)
Outputs: Homologues of Phospho OsBSU
Takes place in: cytosol
Catalyst: phospho-PITA_000022924-RA [plasma membrane], protein serine/threonine kinase activity (EC 2.7.11.-)
Where:
  Homologues of OsBSU (LOC_Os05g05240) = any of PITA_000008896-RA, PITA_000018560-RA, PITA_000028237-RA
  Homologues of Phospho OsBSU = any of phospho-PITA_000008896-RA, phospho-PITA_000018560-RA, phospho-PITA_000028237-RA
  phospho-PITA_000008896-RA: with O-phospho-L-serine
  phospho-PITA_000018560-RA: with O-phospho-L-serine
  phospho-PITA_000028237-RA: with O-phospho-L-serine
  phospho-PITA_000022924-RA: with O-phospho-L-serine
Leads to: step 2

2. phosphorylated BSU transported to nucleus
Inputs: Homologues of Phospho OsBSU [cytosol]
Outputs: Homologues of Phospho OsBSU [nucleoplasm]

3. Phosphorylated BZR/BES transportd to the cytosol
Inputs: Homologues of Phospho BZR1 [nucleoplasm]
Outputs: Homologues of Phospho BZR1 [cytosol]
Where:
  Homologues of Phospho BZR1 = any of phospho-PITA_000023912-RA, phospho-PITA_000073300-RA, phospho-PITA_000049159-RA, phospho-PITA_000020329-RA, phospho-PITA_000064570-RA
  phospho-PITA_000023912-RA: with O-phospho-L-serine
  phospho-PITA_000073300-RA: with O-phospho-L-serine
  phospho-PITA_000049159-RA: with O-phospho-L-serine
  phospho-PITA_000020329-RA: with O-phospho-L-serine
  phospho-PITA_000064570-RA: with O-phospho-L-serine
Leads to: step 4

4. 14-3-3 retains Phospho BZR/BES in cytosol
Inputs: Homologues of 14-3-3 (LOC_Os03g50290) + Homologues of Phospho BZR1
Outputs: 14-3-3/Phosphorylated BZR complex
Takes place in: cytosol
Inhibitors (-): 14-3-3/Phospho BKI1 complex
Where:
  Homologues of 14-3-3 (LOC_Os03g50290) = any of PITA_000025142-RA, PITA_000068406-RA
  14-3-3/Phosphorylated BZR complex = complex of Homologues of 14-3-3 (LOC_Os03g50290), Homologues of Phospho BZR1
  14-3-3/Phospho BKI1 complex = complex of Homologues of 14-3-3 (LOC_Os03g50290), Ghost homologue of Phospho BKI1

5. Phospho BZR/BES is dephosphorylated
Inputs: Homologues of Phospho BZR1
Outputs: Homologues of BZR1 (LOC_Os01g10610)
Takes place in: nucleoplasm
Catalyst: PP2A, phosphoprotein phosphatase activity (EC 3.1.3.55)
Where:
  Homologues of BZR1 (LOC_Os01g10610) = any of PITA_000023912-RA, PITA_000073300-RA, PITA_000049159-RA, PITA_000020329-RA, PITA_000064570-RA
  PP2A = any of PITA_000095567-RA, PITA_000009823-RA, PITA_000011643-RA
Leads to: step 7, step 8, step 9, step 10, step 11

6. Transcription of BZR
Outputs: Homologues of BZR1 (LOC_Os01g10610)
Takes place in: nucleoplasm
Leads to: step 7, step 8, step 9, step 10, step 11

7. Transcription of DLT
Outputs: PITA_000086415-RA
Takes place in: nucleoplasm
Inhibitors (-): Homologues of BZR1 (LOC_Os01g10610)

8. transcription of ILI1
Outputs: PITA_000022060-RA
Takes place in: nucleoplasm
Activators (+): Homologues of BZR1 (LOC_Os01g10610)

9. BZR recruits TPR
Inputs: Homologues of BZR1 (LOC_Os01g10610) + Homologues of TPL/TPR2
Outputs: BZR/TPR
Takes place in: nucleoplasm
Where:
  Homologues of TPL/TPR2 = any of PITA_000004730-RA, PITA_000004728-RA, PITA_000058771-RA, PITA_000014634-RA, PITA_000046860-RA, PITA_000060930-RA, PITA_000015659-RA, PITA_000034923-RA, PITA_000060294-RA, PITA_000088430-RA, PITA_000008428-RA, PITA_000080002-RA, PITA_000080447-RA, PITA_000092792-RA, PITA_000050743-RA, PITA_000023298-RA, PITA_000024886-RA, PITA_000019878-RA
  BZR/TPR = complex of Homologues of BZR1 (LOC_Os01g10610), Homologues of TPL/TPR2

10. BZR interacts with PIF4
Inputs: Homologues of BZR1 (LOC_Os01g10610) + PITA_000016262-RA
Outputs: BZR/PIF4
Takes place in: nucleoplasm
Where:
  BZR/PIF4 = complex of Homologues of BZR1 (LOC_Os01g10610), PITA_000016262-RA

11. BIM1 like interacts with BZR
Inputs: PITA_000035748-RA + Homologues of BZR1 (LOC_Os01g10610)
Outputs: BZR/BIM1
Takes place in: nucleoplasm
Where:
  BZR/BIM1 = complex of PITA_000035748-RA, Homologues of BZR1 (LOC_Os01g10610)

Genes (36): PITA_000004728-RA, PITA_000004730-RA, PITA_000008428-RA, PITA_000008896-RA, PITA_000009823-RA, PITA_000011643-RA, PITA_000014634-RA, PITA_000015659-RA, PITA_000016262-RA, PITA_000018560-RA, PITA_000019878-RA, PITA_000020329-RA, PITA_000022060-RA, PITA_000022924-RA, PITA_000023298-RA, PITA_000023912-RA, PITA_000024886-RA, PITA_000025142-RA, PITA_000028237-RA, PITA_000034923-RA, PITA_000035748-RA, PITA_000046860-RA, PITA_000049159-RA, PITA_000050743-RA, PITA_000058771-RA, PITA_000060294-RA, PITA_000060930-RA, PITA_000064570-RA, PITA_000068406-RA, PITA_000073300-RA, PITA_000080002-RA, PITA_000080447-RA, PITA_000086415-RA, PITA_000088430-RA, PITA_000092792-RA, PITA_000095567-RA